Organism: Prevotella denticola CRIS 18C-A. Proteins placed by automatic annotation (unreviewed entries).

Sub-pathway: L-leucine from 3-methyl-2-oxobutanoate
Step 4 of 4: branched-chain-amino-acid transaminase (EC 2.6.1.42). Genes: ilvE (HMPREF9303_0880, F0H9D2)
  L-isoleucine + 2-oxoglutarate = (S)-3-methyl-2-oxopentanoate + L-glutamate [RHEA:24801]
  L-valine + 2-oxoglutarate = 3-methyl-2-oxobutanoate + L-glutamate [RHEA:24813]
  L-leucine + 2-oxoglutarate = 4-methyl-2-oxopentanoate + L-glutamate [RHEA:18321]

Pathway: L-leucine biosynthesis (amino-acid biosynthesis) in Prevotella denticola CRIS 18C-A.
